Tyrosine metabolism in Nocardia araoensis NBRC 100135
Subsystem of 1206722.4 (emmamglass/ProbioticsAndWomensHealth), a genome-scale metabolic model of Nocardia araoensis NBRC 100135. It holds 29 reactions and 39 genes.
The model file names no subsystems; reactions are grouped by the subsystem or pathway that their identifiers have in BiGG, VMH, KEGG or MetaCyc, so a group may be only a fragment of its pathway.
Identifiers like nod:FOH10_20470 are KEGG genes, often of other species, which seem to stand in for this genome's matching genes.

1. Adrenaline Oxidase, EC 1.4.3.4
   L-Adrenaline + H2O + O2 => H2O2 + Methanamine + 3,4-Dihydroxymandelaldehyde  (cytosol)
   Genes: nod:FOH10_20470 or roa:Pd630_LPD05929 or nfa:NFA_26430 or noz:DMB37_27810

2. 3,4-Dihydroxyphenylglycolaldehyde Reductase, EC 1.1.1.1
   3,4-Dihydroxymandelaldehyde + NADH + H+ <=> 3,4-Dihydroxyphenylethyleneglycol + NAD  (cytosol)
   Genes: paus:NCTC13651_01146 or hya:HY04AAS1_1631 or ncv:NCAV_1789 or msm:MSMEG_6616 or dga:DEGR_32970 or bxe:Bxe_C1266 or nog:GKE62_13780 or nfa:NFA_35620 or btk:BT9727_0165 or bts:Btus_1061 or noz:DMB37_13060 or trb:HB776_18375 or gob:Gobs_1778 or nah:F5544_20310 or lbj:LBJ_2359 or nad:NCTC11293_02548 or nfa:NFA_38820

3. 3,4-Dihydroxyphenylglycolaldehyde Dehydrogenase, EC 1.2.1.3, 1.2.1.5
   H2O + NAD + 3,4-Dihydroxymandelaldehyde <=> Dihydroxymandelic acid + NADH + 2 H+  (cytosol)
   Genes: rhb:NY08_3164

4. 3,4-Dihydroxymandelaldehyde:NADP+ oxidoreductase, EC 1.2.1.5
   H2O + NADP + 3,4-Dihydroxymandelaldehyde <=> NADPH + 2 H+ + Dihydroxymandelic acid  (cytosol)
   Genes: rhb:NY08_3164

5. Normetanephrine Oxidase, EC 1.4.3.4
   L-Normetanephrine + H2O + O2 => 3-Methoxy-4-hydroxyphenylglycolaldehyde + NH3 + H2O2  (cytosol)
   Genes: nod:FOH10_20470 or roa:Pd630_LPD05929 or nfa:NFA_26430 or noz:DMB37_27810

6. 3-Methoxy-4-hydroxyphenylglycolaldehyde:NADP+ oxidoreductase, EC 1.2.1.5
   H2O + NADP + 3-Methoxy-4-hydroxyphenylglycolaldehyde <=> Vanillylmandelic acid + NADPH + 2 H+  (cytosol)
   Genes: rhb:NY08_3164

7. 3-Methoxy-4-hydroxyphenylglycolaldehyde:NAD+ oxidoreductase, EC 1.2.1.3, 1.2.1.5
   3-Methoxy-4-hydroxyphenylglycolaldehyde + H2O + NAD <=> NADH + 2 H+ + Vanillylmandelic acid  (cytosol)
   Genes: rhb:NY08_3164

8. Metanephrine Oxidase, EC 1.4.3.4
   L-Metanephrine + H2O + O2 => H2O2 + Methanamine + 3-Methoxy-4-hydroxyphenylglycolaldehyde  (cytosol)
   Genes: nod:FOH10_20470 or roa:Pd630_LPD05929 or nfa:NFA_26430 or noz:DMB37_27810

9. 3-Methoxytyramine:Oxygen Oxidoreductase (Deaminating) (Copper-Containing), EC 1.4.3.4
   3-Methoxytyramine + H2O + O2 => 3-Methoxy-4-hydroxyphenylacetaldehyde + NH3 + H2O2  (cytosol)
   Genes: nod:FOH10_20470 or roa:Pd630_LPD05929 or nfa:NFA_26430 or noz:DMB37_27810

10. 3-Methoxy-4-hydroxyphenylacetaldehyde:NAD+ oxidoreductase, EC 1.2.1.5
   3-Methoxy-4-hydroxyphenylacetaldehyde + H2O + NAD <=> Homovanillate + NADH + 2 H+  (cytosol)
   Genes: rhb:NY08_3164

11. 3-Methoxy-4-hydroxyphenylacetaldehyde:NADP+ oxidoreductase, EC 1.2.1.5
   H2O + NADP + 3-Methoxy-4-hydroxyphenylacetaldehyde <=> NADPH + 2 H+ + Homovanillate  (cytosol)
   Genes: rhb:NY08_3164

12. Noradrenaline Oxidase, EC 1.4.3.4
   Arterenol + H2O + O2 => NH3 + H2O2 + 3,4-Dihydroxymandelaldehyde  (cytosol)
   Genes: nod:FOH10_20470 or roa:Pd630_LPD05929 or nfa:NFA_26430 or noz:DMB37_27810

13. 3,4-Dihydroxy-L-Phenylalanine:Oxygen 4,5-Oxidoreductase (Recyclizing), EC 1.13.11.-, 1.13.11.29
   L-Dopa + O2 => 4-(L-Alanin-3-yl)-2-hydroxy-cis,cis-muconate 6-semialdehyde + H+  (cytosol)
   Genes: nfr:ERS450000_05579 or mtv:RVBD_0781

14. L-Tyrosine Ammonia-Lyase (Trans-P-Hydroxycinnamate-Forming), EC 4.3.1.23, 4.3.1.25
   L-Tyrosine => 4-Coumarate + NH3  (cytosol)
   Genes: ami:Amir_4353

15. 3-Maleylpyruvate cis-trans-isomerase, EC 5.2.1.2, 5.2.1.4
   Maleylpyruvate <=> 3-Fumarylpyruvate  (cytosol)
   Genes: nbr:O3I_001005 or gob:Gobs_3655 or mcab:HXZ27_22065

16. 3-Fumarylpyruvate Fumarylhydrolase, EC 3.7.1.-, 3.7.1.20, 3.7.1.5
   3-Fumarylpyruvate + H2O => Pyruvate + H+ + Fumarate  (cytosol)
   Genes: cwo:Cwoe_2814 or fal:FRAAL6170 or vne:CFK40_00345

17. 4-Fumarylacetoacetate fumarylhydrola, EC 3.7.1.2
   Fumarylacetoacetate + H2O => H+ + Fumarate + Acetoacetate  (cytosol)
   Genes: nah:F5544_42215 or bagr:BA6348_10590 or bts:Btus_1635

18. L Tyrosine Carboxy Lyase Tyramine Forming, EC 4.1.1.25, 4.1.1.28
   H+ + L-Tyrosine => CO2 + Tyramine  (cytosol)
   Genes: mag:amb2852

19. Tyramine:oxygen oxidoreductase(deaminating)(flavin-containing), EC 1.4.3.21, 1.4.3.4, 1.4.3.6
   Tyramine + H2O + O2 => 4-Hydroxyphenylacetaldehyde + NH3 + H2O2  (cytosol)
   Genes: nod:FOH10_20470 or roa:Pd630_LPD05929 or nfa:NFA_27860 or nfa:NFA_26430 or noz:DMB37_27810

20. 4-Hydroxyphenylethanol:NAD+ oxidoreductase, EC 1.1.1.1, 1.1.1.90
   NADH + H+ + 4-Hydroxyphenylacetaldehyde <=> Tyrosol + NAD  (cytosol)
   Genes: nno:NONO_c46470

21. 4-Hydroxyphenylacetaldehyde:NADP+ oxidoreductase, EC 1.2.1.5
   H2O + NADP + 4-Hydroxyphenylacetaldehyde <=> NADPH + 2 H+ + 4-Hydroxyphenylacetate  (cytosol)
   Genes: rhb:NY08_3164

22. 4-Hydroxyphenylacetaldehyde:NAD+ oxidoreductase, EC 1.2.1.29, 1.2.1.5, 1.2.1.53
   H2O + NAD + 4-Hydroxyphenylacetaldehyde <=> NADH + 2 H+ + 4-Hydroxyphenylacetate  (cytosol)
   Genes: rhb:NY08_3164

23. 3,4-Dihydroxy-L-Phenylalanine Carboxy-Lyase, EC 4.1.1.25, 4.1.1.28
   H+ + L-Dopa => Dopamine + CO2  (cytosol)
   Genes: mag:amb2852

24. 4-(2-Aminoethyl)-1,2-benzenediol:oxygen, EC 1.4.3.21, 1.4.3.4, 1.4.3.6
   Dopamine + H2O + O2 => Protocatechuatealdehyde + NH3 + H2O2  (cytosol)
   Genes: nod:FOH10_20470 or roa:Pd630_LPD05929 or nfa:NFA_27860 or nfa:NFA_26430 or noz:DMB37_27810

25. 3,4-Dihydroxyphenylacetaldehyde:NAD+ oxidoreductase, EC 1.2.1.29, 1.2.1.3, 1.2.1.5
   H2O + NAD + Protocatechuatealdehyde <=> Homoprotocatechuate + NADH + 2 H+  (cytosol)
   Genes: rhb:NY08_3164

26. 3,4-Dihydroxyphenylacetaldehyde:NADP+ oxidoreductase, EC 1.2.1.5
   H2O + NADP + Protocatechuatealdehyde <=> NADPH + 2 H+ + Homoprotocatechuate  (cytosol)
   Genes: rhb:NY08_3164

27. Homogentisate 1,2-dioxygenase, EC 1.13.11.5
   Homogentisate + O2 => 4-Maleylacetoacetate + H+  (cytosol)
   Genes: noz:DMB37_18540

28. 5-Oxopent-3-ene-1,2,5-tricarboxylate carboxy-lyase, EC 4.1.1.68
   5-Carboxy-2-oxohept-3-enedioate + H+ => 2-Hydroxyhepta-2,4-dienedioate + CO2  (cytosol)
   Genes: sti:Sthe_2803

29. rxn02885, EC 5.3.2.M1, 5.3.3.-
   2-Oxohept-3-enedioate <=> 2-Hydroxyhepta-2,4-dienedioate  (cytosol)
   Genes: sti:Sthe_2803